EMBL GEMs Acetobacter okinawensis JCM 25146: Murein Recycling
Organism: Acetobacter okinawensis JCM 25146
17 reactions and 5 genes.
The model file names no subsystems; reactions are grouped by the subsystem or pathway that their identifiers have in BiGG, VMH, KEGG or MetaCyc, so a group may be only a fragment of its pathway.

1. Murein D,D-endopeptidase (murein4px4px4p) (periplasm) (MDDEP4pp)
   H2O + Three disacharide linked murein units (tetrapeptide crosslinked tetrapeptide (A2pm->D-ala) & tetrapeptide corsslinked tetrapeptide (A2pm->D-ala)) (middle of chain) -> Three disacharide linked murein units (tetrapeptide crosslinked tetrapeptide (A2pm->D-ala), one uncrosslinked tetrapaptide) (middle of chain)  (periplasm)

2. Murein lytic transglycosylase (murein4px4p4p) (periplasm) (MLTGY4pp)
   Three disacharide linked murein units (tetrapeptide crosslinked tetrapeptide (A2pm->D-ala), one uncrosslinked tetrapaptide) (middle of chain) -> N-Acetyl-D-glucosamine(anhydrous)N-Acetylmuramyl-tetrapeptide + Two disacharide linked murein units, tetrapeptide corsslinked tetrapeptide (A2pm->D-ala) (middle of chain)  (periplasm)
   Genes: WP_025825109.1 or WP_025825218.1

3. N-Acetyl-D-glucosamine(anhydrous)N-Acetylmuramyl-tetrapeptide amidase (periplasm) (AGM4PApp)
   N-Acetyl-D-glucosamine(anhydrous)N-Acetylmuramyl-tetrapeptide + H2O -> L-alanine-D-glutamate-meso-2,6-diaminoheptanedioate-D-alanine + N-Acetyl-D-glucosamine(anhydrous)N-Acetylmuramic acid  (periplasm)
   Genes: WP_081774873.1

4. Tetrapeptide L,D-carboxypeptidase (periplasm) (4PCPpp)
   L-alanine-D-glutamate-meso-2,6-diaminoheptanedioate-D-alanine + H2O -> L-alanine-D-glutamate-meso-2,6-diaminoheptanedioate + D-Alanine  (periplasm)

5. Tetrapeptide (LalaDgluMdapDala) transport via ABC system (periplasm) (4PEPTabcpp)
   ATP [cytosol] + H2O [cytosol] + L-alanine-D-glutamate-meso-2,6-diaminoheptanedioate-D-alanine [periplasm] -> L-alanine-D-glutamate-meso-2,6-diaminoheptanedioate-D-alanine [cytosol] + ADP [cytosol] + H+ [cytosol] + Phosphate [cytosol]

6. UDP-N-acetylmuramate:L-alanyl-gamma-D-glutamyl-meso-diaminopimelate-D-alanine ligase (UM4PL)
   L-alanine-D-glutamate-meso-2,6-diaminoheptanedioate-D-alanine + ATP + UDP-N-acetylmuramate -> ADP + H+ + Phosphate + UDP-N-acetylmuramoyl-L-alanyl-D-gamma-glutamyl-meso-2,6-diaminopimelate-D-alanine  (cytosol)

7. UDP-N-acetylmuramoyl-L-alanyl-D-gamma-glutamyl-meso-2,6-diaminopimelate-D-alanine L,D-carboxypeptidase (UM4PCP)
   H2O + UDP-N-acetylmuramoyl-L-alanyl-D-gamma-glutamyl-meso-2,6-diaminopimelate-D-alanine -> D-Alanine + UDP-N-acetylmuramoyl-L-alanyl-D-gamma-glutamyl-meso-2,6-diaminopimelate  (cytosol)

8. GlcNAc-anhMurNAc transport in via proton symport (periplasm) (AGMt2pp)
   N-Acetyl-D-glucosamine(anhydrous)N-Acetylmuramic acid [periplasm] + H+ [periplasm] -> N-Acetyl-D-glucosamine(anhydrous)N-Acetylmuramic acid [cytosol] + H+ [cytosol]

9. N-Acetyl-D-glucosamine(anhydrous)N-Acetylmuramyl beta -1,4-N-acetylglucosaminidase (AGMH)
   N-Acetyl-D-glucosamine(anhydrous)N-Acetylmuramic acid + H2O -> N-Acetyl-D-glucosamine + 1,6-anhydrous-N-Acetylmuramate  (cytosol)

10. N-acetylglucosamine kinase (ACGAMK), EC 2.7.1.59
   N-Acetyl-D-glucosamine + ATP -> N-Acetyl-D-glucosamine 6-phosphate + ADP + H+  (cytosol)

11. 1,6-anhydrous-N-Acetylmuramate kinase (ANHMK)
   1,6-anhydrous-N-Acetylmuramate + ATP + H2O -> N-acetylmuramate 6-phosphate + ADP + H+  (cytosol)
   Genes: WP_025827311.1

12. Murein D,D-endopeptidase (murein4px4p) (periplasm) (MDDEP1pp)
   H2O + Two disacharide linked murein units, tetrapeptide corsslinked tetrapeptide (A2pm->D-ala) (middle of chain) -> Two linked disacharide tetrapeptide murein units (uncrosslinked, middle of chain)  (periplasm)

13. Murein lytic transglycosylase (murein4p4p) (periplasm) (MLTGY1pp)
   Two linked disacharide tetrapeptide murein units (uncrosslinked, middle of chain) -> 2 N-Acetyl-D-glucosamine(anhydrous)N-Acetylmuramyl-tetrapeptide  (periplasm)
   Genes: WP_025825109.1 or WP_025825218.1

14. Murein L,D-endopeptidase (murein5px3p) (periplasm) (MLDEP2pp)
   H2O + Two disacharide linked murein units, pentapeptide corsslinked tripeptide (A2pm->A2pm) (middle of chain) -> Two linked disacharide pentapeptide and tripeptide murein units (uncrosslinked, middle of chain)  (periplasm)
   Genes: WP_025826109.1

15. Murein lytic transglycosylase (murein4p3p) (periplasm) (MLTGY2pp)
   Two linked disacharide tetrapeptide and tripeptide murein units (uncrosslinked, middle of chain) -> N-Acetyl-D-glucosamine(anhydrous)N-Acetylmuramyl-tripeptide + N-Acetyl-D-glucosamine(anhydrous)N-Acetylmuramyl-tetrapeptide  (periplasm)
   Genes: WP_025825109.1 or WP_025825218.1

16. N-Acetyl-D-glucosamine(anhydrous)N-Acetylmuramyl-tripeptide amidase (periplasm) (AGM3PApp)
   N-Acetyl-D-glucosamine(anhydrous)N-Acetylmuramyl-tripeptide + H2O -> L-alanine-D-glutamate-meso-2,6-diaminoheptanedioate + N-Acetyl-D-glucosamine(anhydrous)N-Acetylmuramic acid  (periplasm)
   Genes: WP_081774873.1

17. Murein lytic transglycosylase (murein3p3p) (periplasm) (MLTGY3pp)
   Two linked disacharide tripeptide murein units (uncrosslinked, middle of chain) -> 2 N-Acetyl-D-glucosamine(anhydrous)N-Acetylmuramyl-tripeptide  (periplasm)
   Genes: WP_025825109.1 or WP_025825218.1

Genes: WP_081774873.1, WP_025827311.1, WP_025826109.1, WP_025825109.1, WP_025825218.1